Chromatin organisation > post-translational histone modification > histone lysine methylation > COMPASS histone trimethylation complex > component ASH2
Salvia bowleyana, MapMan bin assignment (PLAZA 5.0)

Identifier: 12.3.3.1.1
Parent bin: Chromatin organisation > post-translational histone modification > histone lysine methylation > COMPASS histone trimethylation complex

Genes assigned to this bin (1):
- SalBow8G4383
